One subsystem of AGORA2 Bacteroides propionicifaciens DSM 19291 JCM 14649, a genome-scale metabolic model of Bacteroides propionicifaciens DSM 19291 JCM 14649, version 2.01: 91 reactions and 13 genes.

- 14-methyl-hexa-decanoyl-ACP + CoA <=> acyl carrier protein + fa12coa,Anteiso-C17:0 CoA Anteisoheptadecanoyl-CoA in the cytosol. 14-methyl-hexa-decanoyl-ACP[acyl-carrier-protein] transferase (EC 2.3.1.180), encoded by JCM14649_RS07065.
- 2-methylbutanoyl-CoA(4-) + acyl carrier protein <=> 2-methylbutanoyl-ACP,2-methylbutyryl-ACP + CoA in the cytosol. 2-methylbutanoyl-CoA[acyl-carrier-protein] transferase (EC 2.3.1.180), encoded by JCM14649_RS07065.
- 12-methyl-tetra-decanoyl-ACP + CoA <=> acyl carrier protein + fa4coa,Anteiso-C15:0 CoA Anteisopentadecanoyl-CoA in the cytosol. 12-methyl-tetra-decanoyl-ACP[acyl-carrier-protein] transferase (EC 2.3.1.180), encoded by JCM14649_RS07065.
- acyl carrier protein + isobutyryl-CoA(4-) <=> 2-methylpropionyl-ACP,isobutyryl-ACP + CoA in the cytosol. 2-methylpropionyl-CoA[acyl-carrier-protein] transferase (EC 2.3.1.180), encoded by JCM14649_RS07065.
- 14-methyl-pentadecanoyl-ACP + CoA <=> acyl carrier protein + fa6coa,Iso-C16:0 CoA Isohexadecanoyl-CoA in the cytosol. 14-methyl-pentadecanoyl-ACP[acyl-carrier-protein] transferase (EC 2.3.1.180), encoded by JCM14649_RS07065.
- 15-methyl-hexa-decanoyl-ACP + CoA <=> acyl carrier protein + fa11coa, Iso-C17:0 CoA Isoheptadecanoyl-CoA in the cytosol. 15-methyl-hexa-decanoyl-ACP[acyl-carrier-protein] transferase (EC 2.3.1.180), encoded by JCM14649_RS07065.
- 13-methyl-tetra-decanoyl-ACP + CoA <=> acyl carrier protein + fa3coa,Iso-C15:0 CoA Isopentadecanoyl-CoA in the cytosol. 13-methyl-tetra-decanoyl-ACP[acyl-carrier-protein] transferase (EC 2.3.1.180), encoded by JCM14649_RS07065.
- 12-methyl-tridecanoyl-ACP + CoA <=> acyl carrier protein + fa1coa,Iso-C14:0 CoA Isotetradecanoyl-CoA in the cytosol. 12-methyl-tridecanoyl-ACP[acyl-carrier-protein] transferase (EC 2.3.1.180), encoded by JCM14649_RS07065.
- acyl carrier protein + Isovaleryl-CoA <=> 3-methylbutanoyl-ACP,isovaleryl-ACP + CoA in the cytosol. 3-methylbutanoyl-CoA[acyl-carrier-protein] transferase (EC 2.3.1.180), encoded by JCM14649_RS07065.
- CoA + Palmitoyl-ACP (n-C16:0ACP) <=> acyl carrier protein + Palmitoyl-CoA (n-C16:0CoA) in the cytosol. hexadecanoyl-ACP[acyl-carrier-protein] transferase (EC 2.3.1.180), encoded by JCM14649_RS07065.
- CoA + Octadecanoyl-ACP (n-C18:0ACP) <=> acyl carrier protein + Stearoyl-CoA (n-C18:0CoA) in the cytosol. stearyl-ACP[acyl-carrier-protein] transferase (EC 2.3.1.180), encoded by JCM14649_RS07065.
- CoA + Myristoyl-ACP (n-C14:0ACP) <=> acyl carrier protein + Tetradecanoyl-CoA (n-C14:0CoA) in the cytosol. tetradecanoyl-ACP[acyl-carrier-protein] transferase (EC 2.3.1.180), encoded by JCM14649_RS07065.
- 1-tetradecanoyl-sn-glycerol 3-phosphate + Tetradecanoyl-CoA (n-C14:0CoA) => CoA + 1,2-ditetradecanoyl-sn-glycerol 3-phosphate in the cytosol. myristoyl-1-acylglycerol-3-phosphate O-acyltransferase (EC 2.3.1.51), encoded by JCM14649_RS10035 or JCM14649_RS05710.
- 1-octadecanoyl-sn-glycerol 3-phosphate + Stearoyl-CoA (n-C18:0CoA) => CoA + 1,2-dioctadecanoyl-sn-glycerol 3-phosphate in the cytosol. stearoyl-1-acylglycerol-3-phosphate O-acyltransferase (EC 2.3.1.51), encoded by JCM14649_RS10035 or JCM14649_RS05710.
- H+ + 1,2-dioctadecanoyl-sn-glycerol 3-phosphate + Phosphatidylglycerol (dioctadecanoyl, n-C18:0) => cardiolipin (tetraoctadecanoyl, n-C18:0) + H2O in the cytosol. cardiolipin hydrolase periplasm n C18 0, no gene assigned.
- 2 Phosphatidylglycerol (dioctadecanoyl, n-C18:0) <=> cardiolipin (tetraoctadecanoyl, n-C18:0) + Glycerol in the cytosol. stearoyl-cardiolipin synthase (EC 2.7.8.-), encoded by JCM14649_RS02250 or JCM14649_RS06295.
- 2 Phosphatidylglycerol (ditetradecanoyl, n-C14:0) <=> cardiolipin (tetratetradecanoyl, n-C14:0) + Glycerol in the cytosol. myristoyl-cardiolipin synthase (EC 2.7.8.-), encoded by JCM14649_RS02250 or JCM14649_RS06295.
- 2 Phosphatidylglycerol (dihexadecanoyl, n-C16:0) <=> cardiolipin (tetrahexadecanoyl, n-C16:0) + Glycerol in the cytosol. palmitoyl-cardiolipin synthase (EC 2.7.8.-), encoded by JCM14649_RS06295 or JCM14649_RS02250.
- 2 Phosphatidylglycerol (12-methyl-tetradecanoyl, anteiso-C15) <=> cardiolipin (12-methyl-tetradecanoyl, anteiso-C15) + Glycerol in the cytosol. anteisopentadecanoyl-cardiolipin synthase (EC 2.7.8.-), encoded by JCM14649_RS02250 or JCM14649_RS06295.
- 2 Phosphatidylglycerol (14-methyl-hexadecanoyl, anteiso-C17) <=> cardiolipin (14-methyl-hexadecanoyl, anteiso-C17) + Glycerol in the cytosol. anteisoheptadecanoyl-cardiolipin synthase (EC 2.7.8.-), encoded by JCM14649_RS06295 or JCM14649_RS02250.
- 2 Phosphatidylglycerol (12-methyltridecanoyl, iso-C14) <=> cardiolipin (12-methyl-tridecanoyl, iso-C14) + Glycerol in the cytosol. isotetradecanoyl-cardiolipin synthase (EC 2.7.8.-), encoded by JCM14649_RS06295 or JCM14649_RS02250.
- 2 Phosphatidylglycerol (13-methyltetradecanoyl, iso-C15) <=> cardiolipin (13-methyl-tetradecanoyl, iso-C15) + Glycerol in the cytosol. isopentadecanoyl-cardiolipin synthase (EC 2.7.8.-), encoded by JCM14649_RS06295 or JCM14649_RS02250.
- 2 Phosphatidylglycerol (14-methylpentadecanoyl, iso-C16) <=> cardiolipin (14-methyl-pentadecanoyl, iso-C16) + Glycerol in the cytosol. isohexadecanoyl-cardiolipin synthase (EC 2.7.8.-), encoded by JCM14649_RS06295 or JCM14649_RS02250.
- 2 Phosphatidylglycerol (15-methyl-hexadecanoyl, iso-C17) <=> cardiolipin (15-methyl-hexadecanoyl, iso-C17) + Glycerol in the cytosol. isoheptadecanoyl-cardiolipin synthase (EC 2.7.8.-), encoded by JCM14649_RS06295 or JCM14649_RS02250.
- CTP + H+ + 1,2-dioctadecanoyl-sn-glycerol 3-phosphate => CDP-1,2-dioctadecanoylglycerol + Diphosphate in the cytosol. CDP-diacylglycerol synthetase (n-C18:0) (EC 2.7.7.41), no gene assigned.
- CDP-1,2-dioctadecanoylglycerol + L-serine => CMP + H+ + phosphatidylserine (dioctadecanoyl, n-C18:0) in the cytosol. Phosphatidylserine syntase (n-C18:0) (EC 2.7.8.8), encoded by JCM14649_RS02150.
- H+ + phosphatidylserine (dioctadecanoyl, n-C18:0) => CO2 + phosphatidylethanolamine (dioctadecanoyl, n-C18:0) in the cytosol. Phosphatidylserine decarboxylase (n-C18:0) (EC 4.1.1.65), encoded by JCM14649_RS02155.
- 1-hexadecanoyl-sn-glycerol 3-phosphate + Palmitoyl-CoA (n-C16:0CoA) => CoA + 1,2-dihexadecanoyl-sn-glycerol 3-phosphate in the cytosol. palmitoyl-1-acylglycerol-3-phosphate O-acyltransferase (EC 2.3.1.51), encoded by JCM14649_RS05710 or JCM14649_RS10035.
- 1-isotetradecanoyl-sn-glycerol 3-phosphate (12-methyl-tridecanoyl, iso-C14) + fa1coa,Iso-C14:0 CoA Isotetradecanoyl-CoA => CoA + H+ + 1,2-diisotetradecanoyl-sn-glycerol 3-phosphate (12-methyl-tridecanoyl, iso-C14) in the cytosol. isotetradecanoyl-1-acylglycerol-3-phosphate O-acyltransferase (EC 2.3.1.51), encoded by JCM14649_RS10035 or JCM14649_RS05710.
- Glycerol 3-phosphate + H+ + fa1coa,Iso-C14:0 CoA Isotetradecanoyl-CoA => 1-isotetradecanoyl-sn-glycerol 3-phosphate (12-methyl-tridecanoyl, iso-C14) + CoA in the cytosol. isotetradecanoyl-glycerol-3-phosphate O-acyltransferase (EC 2.3.1.15), encoded by unknown gene and JCM14649_RS10015.
- 1-isopentadecanoyl-sn-glycerol 3-phosphate (13-methyl-tetradecanoyl, iso-C15) + fa3coa,Iso-C15:0 CoA Isopentadecanoyl-CoA => CoA + H+ + 1,2-diisopentadecanoyl-sn-glycerol 3-phosphate (13-methyl-tetradecanoyl, iso-C15) in the cytosol. isopentadecanoyl-1-acylglycerol-3-phosphate O-acyltransferase (EC 2.3.1.51), encoded by JCM14649_RS10035 or JCM14649_RS05710.
- Glycerol 3-phosphate + H+ + fa3coa,Iso-C15:0 CoA Isopentadecanoyl-CoA => 1-isopentadecanoyl-sn-glycerol 3-phosphate (13-methyl-tetradecanoyl, iso-C15) + CoA in the cytosol. isopentadecanoyl-glycerol-3-phosphate O-acyltransferase (EC 2.3.1.15), encoded by unknown gene and JCM14649_RS10015.
- 1-isoheptadecanoyl-sn-glycerol 3-phosphate (15-methyl-hexadecanoyl, iso-C17) + fa11coa, Iso-C17:0 CoA Isoheptadecanoyl-CoA => CoA + 1,2-diisoheptadecanoyl-sn-glycerol 3-phosphate (15-methyl-hexadecanoyl, iso-C17) in the cytosol. isoheptadecanoyl-1-acylglycerol-3-phosphate O-acyltransferase (EC 2.3.1.51), encoded by JCM14649_RS05710 or JCM14649_RS10035.
- CTP + H+ + 1,2-diisoheptadecanoyl-sn-glycerol 3-phosphate (15-methyl-hexadecanoyl, iso-C17) => CDP-1,2-diisoheptadecanoylglycerol (15-methyl-hexadecanoyl, iso-C17) + Diphosphate in the cytosol. isoheptadecanoyl-phosphatidate cytidylyltransferase (EC 2.7.7.41), no gene assigned.
- CDP-1,2-diisoheptadecanoylglycerol (15-methyl-hexadecanoyl, iso-C17) + Glycerol 3-phosphate => CMP + H+ + Phosphatidylglycerophosphate (15-methyl-hexadecanoyl, iso-C17) in the cytosol. isoheptadecanoyl-CDPdiacylglycerolsn-glycerol-3-phosphate 3-phosphatidyltransferase (EC 2.7.8.5), no gene assigned.
- H2O + Phosphatidylglycerophosphate (15-methyl-hexadecanoyl, iso-C17) => Phosphatidylglycerol (15-methyl-hexadecanoyl, iso-C17) + phosphate in the cytosol. isoheptadecanoyl-Phosphatidylglycerophosphate phosphohydrolase (EC 3.1.3.27), no gene assigned.
- CDP-1,2-diisoheptadecanoylglycerol (15-methyl-hexadecanoyl, iso-C17) + L-serine => CMP + H+ + Phosphatidylserine (15-methyl-hexadecanoyl, iso-C17) in the cytosol. isoheptadecanoyl-CDPdiacylglycerol-serine O-phosphatidyltransferase (EC 2.7.8.8), encoded by JCM14649_RS02150.
- H+ + Phosphatidylserine (15-methyl-hexadecanoyl, iso-C17) => CO2 + Phosphatidylethanolamine (15-methyl-hexadecanoyl, iso-C17) in the cytosol. isoheptadecanoyl-phosphatidylserine decarboxylase (EC 4.1.1.65), encoded by JCM14649_RS02155.
- Glycerol 3-phosphate + fa11coa, Iso-C17:0 CoA Isoheptadecanoyl-CoA => 1-isoheptadecanoyl-sn-glycerol 3-phosphate (15-methyl-hexadecanoyl, iso-C17) + CoA in the cytosol. isoheptadecanoyl-glycerol-3-phosphate O-acyltransferase (EC 2.3.1.15), encoded by JCM14649_RS10015 and unknown gene.
- 1-isohexadecanoyl-sn-glycerol 3-phosphate (14-methyl-pentadecanoyl, iso-C16) + fa6coa,Iso-C16:0 CoA Isohexadecanoyl-CoA => CoA + H+ + 1,2-diisohexadecanoyl-sn-glycerol 3-phosphate (14-methyl-pentadecanoyl, iso-C16) in the cytosol. isohexadecanoyl-1-acylglycerol-3-phosphate O-acyltransferase (EC 2.3.1.51), encoded by JCM14649_RS05710 or JCM14649_RS10035.
- Glycerol 3-phosphate + H+ + fa6coa,Iso-C16:0 CoA Isohexadecanoyl-CoA => 1-isohexadecanoyl-sn-glycerol 3-phosphate (14-methyl-pentadecanoyl, iso-C16) + CoA in the cytosol. isohexadecanoyl-glycerol-3-phosphate O-acyltransferase (EC 2.3.1.15), encoded by unknown gene and JCM14649_RS10015.
- 1-anteisopentadecanoyl-sn-glycerol 3-phosphate (12-methyl-tetradecanoyl, anteiso-C15) + fa4coa,Anteiso-C15:0 CoA Anteisopentadecanoyl-CoA => CoA + H+ + 1,2-dianteisopentadecanoyl-sn-glycerol 3-phosphate (12-methyl-tetradecanoyl, anteiso-C15) in the cytosol. anteisopentadecanoyl-1-acylglycerol-3-phosphate O-acyltransferase (EC 2.3.1.51), encoded by JCM14649_RS10035 or JCM14649_RS05710.
- fa4coa,Anteiso-C15:0 CoA Anteisopentadecanoyl-CoA + Glycerol 3-phosphate + H+ => 1-anteisopentadecanoyl-sn-glycerol 3-phosphate (12-methyl-tetradecanoyl, anteiso-C15) + CoA in the cytosol. anteisopentadecanoyl-glycerol-3-phosphate O-acyltransferase (EC 2.3.1.15), encoded by unknown gene and JCM14649_RS10015.
- 1-anteisoheptadecanoyl-sn-glycerol 3-phosphate (14-methyl-hexadecanoyl, anteiso-C17) + fa12coa,Anteiso-C17:0 CoA Anteisoheptadecanoyl-CoA => CoA + 1,2-dianteisoheptadecanoyl-sn-glycerol 3-phosphate (14-methyl-hexadecanoyl, anteiso-C17) in the cytosol. anteisoheptadecanoyl-1-acylglycerol-3-phosphate O-acyltransferase (EC 2.3.1.51), encoded by JCM14649_RS05710 or JCM14649_RS10035.
- CTP + H+ + 1,2-dianteisoheptadecanoyl-sn-glycerol 3-phosphate (14-methyl-hexadecanoyl, anteiso-C17) => CDP-1,2-dianteisoheptadecanoylglycerol (14-methyl-hexadecanoyl, anteiso-C17) + Diphosphate in the cytosol. anteisoheptadecanoyl-phosphatidate cytidylyltransferase (EC 2.7.7.41), no gene assigned.
- CDP-1,2-dianteisoheptadecanoylglycerol (14-methyl-hexadecanoyl, anteiso-C17) + Glycerol 3-phosphate => CMP + H+ + Phosphatidylglycerophosphate (14-methyl-hexadecanoyl, anteiso-C17) in the cytosol. anteisoheptadecanoyl-CDPdiacylglycerolsn-glycerol-3-phosphate 3-phosphatidyltransferase (EC 2.7.8.5), no gene assigned.
- H2O + Phosphatidylglycerophosphate (14-methyl-hexadecanoyl, anteiso-C17) => Phosphatidylglycerol (14-methyl-hexadecanoyl, anteiso-C17) + phosphate in the cytosol. anteisoheptadecanoyl-Phosphatidylglycerophosphate phosphohydrolase (EC 3.1.3.27), no gene assigned.
- CDP-1,2-dianteisoheptadecanoylglycerol (14-methyl-hexadecanoyl, anteiso-C17) + L-serine => CMP + H+ + Phosphatidylserine (14-methyl-hexadecanoyl, anteiso-C17) in the cytosol. anteisoheptadecanoyl-CDPdiacylglycerol-serine O-phosphatidyltransferase (EC 2.7.8.8), encoded by JCM14649_RS02150.
- H+ + Phosphatidylserine (14-methyl-hexadecanoyl, anteiso-C17) => CO2 + Phosphatidylethanolamine (14-methyl-hexadecanoyl, anteiso-C17) in the cytosol. anteisoheptadecanoyl-phosphatidylserine decarboxylase (EC 4.1.1.65), encoded by JCM14649_RS02155.
- fa12coa,Anteiso-C17:0 CoA Anteisoheptadecanoyl-CoA + Glycerol 3-phosphate => 1-anteisoheptadecanoyl-sn-glycerol 3-phosphate (14-methyl-hexadecanoyl, anteiso-C17) + CoA in the cytosol. anteisoheptadecanoyl-glycerol-3-phosphate O-acyltransferase (EC 2.3.1.15), encoded by JCM14649_RS10015 and unknown gene.
- sn-Glycero-3-phosphocholine + H2O => Choline + Glycerol 3-phosphate + H+ in the cytosol. Glycerophosphodiester Phosphodiesterase (Glycerophosphocholine) (EC 3.1.4.2, 3.1.4.46), encoded by JCM14649_RS10460.
- Dodecanoyl-ACP (n-C12:0ACP) + Glycerol 3-phosphate => 1-acyl-sn-glycerol 3-phosphate(2-) + acyl carrier protein in the cytosol. glycerol-3-phosphate acyltransferase (C12:0) (EC 2.3.1.15), encoded by JCM14649_RS10015 and unknown gene.
- 1-acyl-sn-glycerol 3-phosphate(2-) + Dodecanoyl-ACP (n-C12:0ACP) => acyl carrier protein + 1,2-didodecanoyl-sn-glycerol 3-phosphate in the cytosol. 1-tetradecanoyl-sn-glycerol 3-phosphate O-acyltransferase (n-C12:0) (EC 2.3.1.51), encoded by JCM14649_RS05710 or JCM14649_RS10035.
- Glycerol 3-phosphate + Myristoyl-ACP (n-C14:0ACP) => 1-tetradecanoyl-sn-glycerol 3-phosphate + acyl carrier protein in the cytosol. glycerol-3-phosphate acyltransferase (C14:0) (EC 2.3.1.15), encoded by JCM14649_RS10015 and unknown gene.
- 1-tetradecanoyl-sn-glycerol 3-phosphate + Myristoyl-ACP (n-C14:0ACP) => acyl carrier protein + 1,2-ditetradecanoyl-sn-glycerol 3-phosphate in the cytosol. 1-tetradecanoyl-sn-glycerol 3-phosphate O-acyltransferase (n-C14:0) (EC 2.3.1.51), encoded by JCM14649_RS05710 or JCM14649_RS10035.
- Glycerol 3-phosphate + cis-tetradec-7-enoyl-[acyl-carrier protein] (n-C14:1) => 1-tetradec-7-enoyl-sn-glycerol 3-phosphate + acyl carrier protein in the cytosol. glycerol-3-phosphate acyltransferase (C14:1) (EC 2.3.1.15), encoded by unknown gene and JCM14649_RS10015.
- 1-tetradec-7-enoyl-sn-glycerol 3-phosphate + cis-tetradec-7-enoyl-[acyl-carrier protein] (n-C14:1) => acyl carrier protein + 1,2-ditetradec-7-enoyl-sn-glycerol 3-phosphate in the cytosol. 1-tetradec-7-enoyl-sn-glycerol 3-phosphate O-acyltransferase (n-C14:1) (EC 2.3.1.51), encoded by JCM14649_RS10035 or JCM14649_RS05710.
- Glycerol 3-phosphate + Palmitoyl-ACP (n-C16:0ACP) => 1-hexadecanoyl-sn-glycerol 3-phosphate + acyl carrier protein in the cytosol. glycerol-3-phosphate acyltransferase (C16:0) (EC 2.3.1.15), encoded by unknown gene and JCM14649_RS10015.
- 1-hexadecanoyl-sn-glycerol 3-phosphate + Palmitoyl-ACP (n-C16:0ACP) => acyl carrier protein + 1,2-dihexadecanoyl-sn-glycerol 3-phosphate in the cytosol. 1-hexadecanoyl-sn-glycerol 3-phosphate O-acyltransferase (n-C16:0) (EC 2.3.1.51), encoded by JCM14649_RS05710 or JCM14649_RS10035.
- Glycerol 3-phosphate + cis-hexadec-9-enoyl-[acyl-carrier protein] (n-C16:1) => 1-hexadec-9-enoyl-sn-glycerol 3-phosphate + acyl carrier protein in the cytosol. glycerol-3-phosphate acyltransferase (C16:1) (EC 2.3.1.15), encoded by JCM14649_RS10015 and unknown gene.
- 1-hexadec-9-enoyl-sn-glycerol 3-phosphate + cis-hexadec-9-enoyl-[acyl-carrier protein] (n-C16:1) => acyl carrier protein + 1,2-dihexadec-9-enoyl-sn-glycerol 3-phosphate in the cytosol. 1-hexadec-7-enoyl-sn-glycerol 3-phosphate O-acyltransferase (n-C16:1) (EC 2.3.1.51), encoded by JCM14649_RS10035 or JCM14649_RS05710.
- Glycerol 3-phosphate + Octadecanoyl-ACP (n-C18:0ACP) => 1-octadecanoyl-sn-glycerol 3-phosphate + acyl carrier protein in the cytosol. glycerol-3-phosphate acyltransferase (C18:0) (EC 2.3.1.15), encoded by unknown gene and JCM14649_RS10015.
- 1-octadecanoyl-sn-glycerol 3-phosphate + Octadecanoyl-ACP (n-C18:0ACP) => acyl carrier protein + 1,2-dioctadecanoyl-sn-glycerol 3-phosphate in the cytosol. 1-octadecanoyl-sn-glycerol 3-phosphate O-acyltransferase (n-C18:0) (EC 2.3.1.51), encoded by JCM14649_RS05710 or JCM14649_RS10035.
- Glycerol 3-phosphate + cis-octadec-11-enoyl-[acyl-carrier protein] (n-C18:1) => 1-octadec-11-enoyl-sn-glycerol 3-phosphate + acyl carrier protein in the cytosol. glycerol-3-phosphate acyltransferase (C18:1) (EC 2.3.1.15), encoded by JCM14649_RS10015 and unknown gene.
- 1-octadec-11-enoyl-sn-glycerol 3-phosphate + cis-octadec-11-enoyl-[acyl-carrier protein] (n-C18:1) => acyl carrier protein + 1,2-dioctadec-11-enoyl-sn-glycerol 3-phosphate in the cytosol. 1-octadec-7-enoyl-sn-glycerol 3-phosphate O-acyltransferase (n-C18:1) (EC 2.3.1.51), encoded by JCM14649_RS10035 or JCM14649_RS05710.
- CTP + Glycerol 3-phosphate + H+ => CDPglycerol + Diphosphate in the cytosol. glycerol-3-phosphate cytidylyltransferase (EC 2.7.7.39), encoded by JCM14649_RS00730.
- Glycerol 3-phosphate + NAD+ <=> Dihydroxyacetone phosphate + H+ + NADH in the cytosol. Glycerol-3-Phosphate Dehydrogenase (NAD) (EC 1.1.1.94), encoded by JCM14649_RS03035.
- Dihydroxyacetone phosphate + H2O => glycerone + phosphate in the cytosol. Alkaline Phosphatase (EC 3.1.3.1), encoded by JCM14649_RS04295 or JCM14649_RS07430.
- Glycerol 3-phosphate + NADP+ => Dihydroxyacetone phosphate + H+ + NADPH in the cytosol. glycerol-3-phosphate dehydrogenase (NADP) (EC 1.1.1.94), encoded by JCM14649_RS03035.
- sn-Glycero-3-phosphoethanolamine + H2O => Ethanolamine + Glycerol 3-phosphate + H+ in the cytosol. Glycerophosphodiester phosphodiesterase (Glycerophosphoethanolamine) (EC 3.1.4.46), encoded by JCM14649_RS10460.
- Glycerophosphoglycerol + H2O => Glycerol 3-phosphate + Glycerol + H+ in the cytosol. Glycerophosphodiester phosphodiesterase (Glycerophosphoglycerol) (EC 3.1.4.46), encoded by JCM14649_RS10460.
- CDP-1,2-didodecanoylglycerol + L-serine => CMP + H+ + phosphatidylserine (didodecanoyl, n-C12:0) in the cytosol. Phosphatidylserine syntase (n-C12:0) (EC 2.7.8.8), encoded by JCM14649_RS02150.
- H+ + phosphatidylserine (didodecanoyl, n-C12:0) => CO2 + phosphatidylethanolamine (didodecanoyl, n-C12:0) in the cytosol. Phosphatidylserine decarboxylase (n-C12:0) (EC 4.1.1.65), encoded by JCM14649_RS02155.
- CDP-1,2-ditetradecanoylglycerol + L-serine => CMP + H+ + phosphatidylserine (ditetradecanoyl, n-C14:0) in the cytosol. Phosphatidylserine syntase (n-C14:0) (EC 2.7.8.8), encoded by JCM14649_RS02150.
- H+ + phosphatidylserine (ditetradecanoyl, n-C14:0) => CO2 + phosphatidylethanolamine (ditetradecanoyl, n-C14:0) in the cytosol. Phosphatidylserine decarboxylase (n-C14:0) (EC 4.1.1.65), encoded by JCM14649_RS02155.
- CDP-1,2-ditetradec-7-enoylglycerol + L-serine => CMP + H+ + phosphatidylserine (ditetradec-7-enoyl, n-C14:1) in the cytosol. Phosphatidylserine syntase (n-C14:1) (EC 2.7.8.8), encoded by JCM14649_RS02150.
- H+ + phosphatidylserine (ditetradec-7-enoyl, n-C14:1) => CO2 + phosphatidylethanolamine (ditetradec-7-enoyl, n-C14:1) in the cytosol. Phosphatidylserine decarboxylase (n-C14:1) (EC 4.1.1.65), encoded by JCM14649_RS02155.
- CDP-1,2-dihexadecanoylglycerol + L-serine => CMP + H+ + phosphatidylserine (dihexadecanoyl, n-C16:0) in the cytosol. Phosphatidylserine syntase (n-C16:0) (EC 2.7.8.8), encoded by JCM14649_RS02150.
- H+ + phosphatidylserine (dihexadecanoyl, n-C16:0) => CO2 + phosphatidylethanolamine (dihexadecanoyl, n-C16:0) in the cytosol. Phosphatidylserine decarboxylase (n-C16:0) (EC 4.1.1.65), encoded by JCM14649_RS02155.
- CDP-1,2-dihexadec-9-enoylglycerol + L-serine => CMP + H+ + phosphatidylserine (dihexadec-9-enoyl, n-C16:1) in the cytosol. Phosphatidylserine syntase (n-C16:1) (EC 2.7.8.8), encoded by JCM14649_RS02150.
- H+ + phosphatidylserine (dihexadec-9-enoyl, n-C16:1) => CO2 + phosphatidylethanolamine (dihexadec-9enoyl, n-C16:1) in the cytosol. Phosphatidylserine decarboxylase (n-C16:1) (EC 4.1.1.65), encoded by JCM14649_RS02155.
- CDP-1,2-dioctadec-11-enoylglycerol + L-serine => CMP + H+ + phosphatidylserine (dioctadec-11-enoyl, n-C18:1) in the cytosol. Phosphatidylserine syntase (n-C18:1) (EC 2.7.8.8), encoded by JCM14649_RS02150.
- H+ + phosphatidylserine (dioctadec-11-enoyl, n-C18:1) => CO2 + phosphatidylethanolamine (dioctadec-11-enoyl, n-C18:1) in the cytosol. Phosphatidylserine decarboxylase (n-C18:1) (EC 4.1.1.65), encoded by JCM14649_RS02155.
- CDP-1,2-dianteisopentadecanoylglycerol (12-methyl-tetradecanoyl, anteiso-C15) + L-serine => CMP + H+ + Phosphatidylserine (12-methyl-tetradecanoyl, anteiso-C15) in the cytosol. anteisopentadecanoyl-CDPdiacylglycerol-serine O-phosphatidyltransferase (EC 2.7.8.8), encoded by JCM14649_RS02150.
- H+ + Phosphatidylserine (12-methyl-tetradecanoyl, anteiso-C15) => CO2 + Phosphatidylethanolamine (12-methyl-tetradecanoyl, anteiso-C15) in the cytosol. anteisopentadecanoyl-phosphatidylserine decarboxylase (EC 4.1.1.65), encoded by JCM14649_RS02155.
- CDP-1,2-diisotetradecanoylglycerol (12-methyl-tridecanoyl, iso-C14) + L-serine => CMP + H+ + Phosphatidylserine (12-methyl-tridecanoyl, iso-C14) in the cytosol. isotetradecanoyl-CDPdiacylglycerol-serine O-phosphatidyltransferase (EC 2.7.8.8), encoded by JCM14649_RS02150.
- H+ + Phosphatidylserine (12-methyl-tridecanoyl, iso-C14) => CO2 + Phosphatidylethanolamine (12-methyl-tridecanoyl, iso-C14) in the cytosol. isotetradecanoyl-phosphatidylserine decarboxylase (EC 4.1.1.65), encoded by JCM14649_RS02155.
- CDP-1,2-diisopentadecanoylglycerol (13-methyl-tetradecanoyl, iso-C15) + L-serine => CMP + H+ + Phosphatidylserine (13-methyl-tetradecanoyl, iso-C15) in the cytosol. isopentadecanoyl-CDPdiacylglycerol-serine O-phosphatidyltransferase (EC 2.7.8.8), encoded by JCM14649_RS02150.
- H+ + Phosphatidylserine (13-methyl-tetradecanoyl, iso-C15) => CO2 + Phosphatidylethanolamine (13-methyl-tetradecanoyl, iso-C15) in the cytosol. isopentadecanoyl-phosphatidylserine decarboxylase (EC 4.1.1.65), encoded by JCM14649_RS02155.
- CDP-1,2-diisohexadecanoylglycerol (14-methyl-pentadecanoyl, iso-C16) + L-serine => CMP + H+ + Phosphatidylserine (14-methyl-pentadecanoyl, iso-C16) in the cytosol. isohexadecanoyl-CDPdiacylglycerol-serine O-phosphatidyltransferase (EC 2.7.8.8), encoded by JCM14649_RS02150.
- H+ + Phosphatidylserine (14-methyl-pentadecanoyl, iso-C16) => CO2 + Phosphatidylethanolamine (14-methyl-pentadecanoyl, iso-C16) in the cytosol. isohexadecanoyl-phosphatidylserine decarboxylase (EC 4.1.1.65), encoded by JCM14649_RS02155.

Subsystem: Glycerophospholipid metabolism